Nucleotides in Pseudooctadecabacter jejudonensis CECT 8397
Subsystem of EMBL GEMs Pseudooctadecabacter jejudonensis CECT 8397, a genome-scale metabolic model of Pseudooctadecabacter jejudonensis CECT 8397. It holds 4 reactions and 2 genes.
The model file names no subsystems; reactions are grouped by the subsystem or pathway that their identifiers have in BiGG, VMH, KEGG or MetaCyc, so a group may be only a fragment of its pathway.

reaction | equation | compartment | EC | gene rule | PMID
Adenylate kinase (d form) | DAMP + DATP ⇌ 2 DADP | cytosol | - | WP_085863636.1 | -
Adenylate kinase | CMP + CTP ⇌ 2 CDP | cytosol | - | WP_085863636.1 | -
Adenylate kinase | CTP + DCMP ⇌ CDP + DCDP | cytosol | - | WP_085863636.1 | -
Sulfate adenylyltransferase | ATP + H+ + Sulfate → Adenosine 5'-phosphosulfate + Diphosphate | cytosol | 2.7.7.4 | WP_085865022.1 | -

Genes: WP_085863636.1, WP_085865022.1